Pathway: Starch and sucrose metabolism - Brucella melitensis bv. 1 16M
KEGG pathway bmel00500
Organism: Brucella melitensis bv. 1 16M (Prokaryotes > Bacteria > Alphaproteobacteria > Brucella)
Derived from the reference map by orthology, which does not show that the pathway is active here.
Class: Metabolism > Carbohydrate metabolism

Reactions
D-Glucose 1-phosphate => UDP-glucose. UTP + D-Glucose 1-phosphate <=> Diphosphate + UDP-glucose (R00289, EC 2.7.7.9). Catalysed by UTP--glucose-1-phosphate uridylyltransferase: galU (DK63_2096).
D-Glucose 1-phosphate <=> D-Glucose 6-phosphate (R08639, EC 5.4.2.2). Catalysed by phosphoglucomutase: pgm (DK63_1602).
D-Glucose 1-phosphate => CDP-glucose. CTP + D-Glucose 1-phosphate <=> Diphosphate + CDP-glucose (R00956, EC 2.7.7.33). Catalysed by glucose-1-phosphate cytidylyltransferase: DK63_2420.
D-Glucose => D-Glucose 6-phosphate. ATP + D-Glucose <=> ADP + D-Glucose 6-phosphate (R00299, EC 2.7.1.2). Catalysed by glucokinase: glk (DK63_2990).
D-Glucose 6-phosphate <=> D-Fructose 6-phosphate (R00771, EC 5.3.1.9). Catalysed by glucose-6-phosphate isomerase: DK63_1855.
D-Fructose => D-Fructose 6-phosphate. ATP + D-Fructose <=> ADP + D-Fructose 6-phosphate (R00760, EC 2.7.1.4). Catalysed by fructokinase: DK63_1656.
